# Acarbose and validamycin biosynthesis - Virgibacillus phasianinus
KEGG pathway vil00525
Organism: Virgibacillus phasianinus (Prokaryotes > Bacteria > Bacilli > Virgibacillus)
Projected from a reference pathway through KEGG orthologs, so not all of it need apply to this organism.
Class: Metabolism > Biosynthesis of other secondary metabolites

## Reactions
- D-Glucose 1-phosphate => dTDP-glucose. dTTP + D-Glucose 1-phosphate <=> Diphosphate + dTDP-glucose (R02328, EC 2.7.7.24). Catalysed by glucose-1-phosphate thymidylyltransferase: rfbA (CFK37_10735).
- dTDP-glucose => dTDP-4-oxo-6-deoxy-D-glucose. dTDP-glucose <=> dTDP-4-oxo-6-deoxy-D-glucose + H2O (R06513, EC 4.2.1.46). Catalysed by dTDP-glucose 4,6-dehydratase: rfbB (CFK37_10730).

## Compounds on the reference map, across all species
D-Glucose 1-phosphate; dTDP-glucose; dTDP-4-amino-4,6-dideoxy-D-glucose; Acarbose; dTDP-4-oxo-6-deoxy-D-glucose; Validamycin A; 2-epi-5-epi-Valiolone; 2-epi-5-epi-Valiolone 7-phosphate; 5-epi-Valiolone 7-phosphate; 5-epi-Valiolone; 2-Keto-5-epi-valiolone; Valienone; Valienone 7-phosphate; Salbostatin; Cetoniacytone A; Validoxylamine A; alpha-D-Sedoheptulopyranose 7-phosphate; Acarbose 7IV-phosphate; 5-epi-Valiolol 7-phosphate; 1-epi-Valienol 7-phosphate; 1,7-Diphospho-1-epi-valienol; NDP-1-epi-valienol 7-phosphate; dTDP-acarviose-7-phosphate; 1-epi-Valienol 1-phosphate; NDP-1-epi-valienol; Salbostatin 6'-phosphate; Validamine 7-phosphate; Validone 7-phosphate; Validoxylamine A 7'-phosphate; 2-Amino-5-epi-valiolone; 2-Aminovalienone; Cetoniacytone B; Validamycin B; Valienol 1-phosphate; GDP-valienol; Valienol 7-phosphate

## Related pathways
- Pentose phosphate pathway; Amino sugar and nucleotide sugar metabolism
